Purine salvage in Ureibacillus thermosphaericus A1

Genome GCF_002370195.2 (Bacilli); 3 of 5 orthologous groups present.

- DeoD, Purine-nucleoside phosphorylase (COG0813; EC 2.4.2.1): UtA1_RS10235 (WP_016839356.1, 238 aa)
  (1) a purine D-ribonucleoside + phosphate = a purine nucleobase + alpha-D-ribose 1-phosphate. (2) a purine 2'-deoxy-D-ribonucleoside + phosphate = a purine nucleobase + 2-deoxy-alpha-D-ribose 1-phosphate
- Apt, Adenine/guanine phosphoribosyltransferases (COG0503; EC 2.4.2.7): UtA1_RS02010 (WP_096549892.1, 190 aa), UtA1_RS02435 (WP_016838852.1, 275 aa), UtA1_RS12300 (WP_016838387.1, 170 aa)
  AMP + diphosphate = 5-phospho-alpha-D-ribose 1-diphosphate + adenine
- HptA, Hypoxanthine-guanine phosphoribosyltransferase (COG0634; EC 2.4.2.8): UtA1_RS02330 (WP_016838833.1, 180 aa)
  IMP + diphosphate = hypoxanthine + 5-phospho-alpha-D-ribose 1-diphosphate
Not found in this genome: XapA (COG0005), Hpt1 (COG2236)
